Organism: Populus trichocarpa
Source: PlantGSEA

Genes (1):
- Potri.008G089600

Gene set: KEGG_ANAPHASE-PROMOTING_COMPLEX_SUBUNIT_2
anaphase-promoting complex subunit 2
